MapMan bin: RNA biosynthesis > RNA polymerase II-dependent transcription > transcription initiation > TFIIf basal transcription factor heterodimer
Species: Micromonas commoda
Database: MapMan bin assignment (PLAZA 5.0)
Identifier: 15.3.3.4
Parent bin: RNA biosynthesis > RNA polymerase II-dependent transcription > transcription initiation
Child terms with annotated genes: RNA biosynthesis > RNA polymerase II-dependent transcription > transcription initiation > TFIIf basal transcription factor heterodimer > subunit alpha (1); RNA biosynthesis > RNA polymerase II-dependent transcription > transcription initiation > TFIIf basal transcription factor heterodimer > subunit beta (1)

RNA biosynthesis > RNA polymerase II-dependent transcription > transcription initiation > TFIIf basal transcription factor heterodimer > subunit alpha (1):
- MCO05G517

RNA biosynthesis > RNA polymerase II-dependent transcription > transcription initiation > TFIIf basal transcription factor heterodimer > subunit beta (1):
- MCO12G484
